L-methionine biosynthesis via salvage pathway in Levilinea saccharolytica

Class: Amino-acid biosynthesis. Proteins placed by automatic annotation (unreviewed entries).

Sub-pathway: S-methyl-5-thio-alpha-D-ribose 1-phosphate from S-methyl-5'-thioadenosine (phosphorylase route)
Step 1 of 1: S-methyl-5'-thioadenosine phosphorylase (EC 2.4.2.28). Genes: mtnP (ADN01_12030, A0A0P6XC65)
  S-methyl-5'-thioadenosine + phosphate = 5-(methylsulfanyl)-alpha-D-ribose 1-phosphate + adenine [RHEA:11852]

Sub-pathway: L-methionine from S-methyl-5-thio-alpha-D-ribose 1-phosphate
Step 1 of 6: S-methyl-5-thioribose-1-phosphate isomerase (EC 5.3.1.23). Genes: mtnA (ADN01_16130, A0A0P6Y757)
  5-(methylsulfanyl)-alpha-D-ribose 1-phosphate = 5-(methylsulfanyl)-D-ribulose 1-phosphate [RHEA:19989]
